Pathway: Bacterial secretion system - Clostridium cadaveris
KEGG pathway ccaa03070
Organism: Clostridium cadaveris (Prokaryotes > Bacteria > Clostridia > Clostridium)
Projected from a reference pathway through KEGG orthologs, so not all of it need apply to this organism.
Class: Environmental Information Processing > Membrane transport

[Genes]
- KQH81_07135: protein translocase subunit SecDF [K03072]
- secE (KQH81_15625): preprotein translocase subunit SecE [K03073]
- secG (KQH81_04830): preprotein translocase subunit SecG [K03075]
- secY (KQH81_15455): preprotein translocase subunit SecY [K03076]
- yajC (KQH81_07115): preprotein translocase subunit YajC [K03210]
- yidC (KQH81_17470): membrane protein insertase YidC [K03217]
- secA (KQH81_13235): preprotein translocase subunit SecA [K03070; EC 7.4.2.8]
- ftsY (KQH81_07775): signal recognition particle-docking protein FtsY [K03110]
- ffh (KQH81_07785): signal recognition particle protein [K03106; EC 3.6.5.4]
